spermine and spermidine degradation I

Organism: Tarenaya hassleriana
Source: SpiderflowerCyc enzyme list, placed on PMN pathways by enzyme name (computationally predicted pathway/genome database)

Reactions in order:
1. acetyl-CoA + spermine => N1-acetylspermine + coenzyme A + H+ (EC 2.3.1.57; RXN-9939)
   no enzyme is linked to this step in the database
2. N1-acetylspermine + dioxygen + H2O => spermidine + 3-acetamidopropanal + hydrogen peroxide (EC 1.5.3.13; RXN-9940)
   no enzyme is linked to this step in the database
3. spermine + dioxygen + H2O => spermidine + 3-aminopropanal + hydrogen peroxide (EC 1.5.3.17, 1.5.3.16; RXN-9015)
   enzyme: spermine oxidase, encoded by LOC104813169, LOC104814620, LOC104816428, LOC104819089, LOC104819090, LOC104820132, LOC104821208, LOC104822137, LOC104826685, LOC104803407, LOC104803973, LOC104805661, LOC104806902, LOC104807074, LOC104810351
4. acetyl-CoA + spermidine => N1-acetylspermidine + H+ + coenzyme A (EC 2.3.1.57; SPERMACTRAN-RXN)
   enzyme: diamine N-acetyltransferase, encoded by LOC104815883, LOC104826618
   follows step 2
5. N1-acetylspermidine + dioxygen + H2O => putrescine + 3-acetamidopropanal + hydrogen peroxide (EC 1.5.3.13, 1.5.3.17; RXN-12091)
   enzyme: N1-acetylspermidine oxidase, encoded by LOC104813169, LOC104814620, LOC104816428, LOC104819089, LOC104819090, LOC104820132, LOC104821208, LOC104822137, LOC104826685, LOC104803407, LOC104803973, LOC104805661, LOC104806902, LOC104807074, LOC104810351

Genes (17): LOC104813169, LOC104814620, LOC104816428, LOC104819089, LOC104819090, LOC104820132, LOC104821208, LOC104822137, LOC104826685, LOC104803407, LOC104803973, LOC104805661, LOC104806902, LOC104807074, LOC104810351, LOC104815883, LOC104826618

Identifier: PWY-6117
Synonyms: polyamine degradation I
Pathway class: Spermine and Spermidine Degradation
Expected taxonomic range: Opisthokonta; Apicomplexa
References: PMID 13678416, 16756494, 15221502, 17371265

Summary (from the reference record of this pathway):
General Background Polyamines such as spermine and spermidine are required for normal cellular function through their interaction with cellular macromolecules. They are critical regulators of cell growth, differentiation and death. Their metabolism is complex and many mechanisms regulate their levels to maintain polyamine homeostasis, including transcriptional, translational and post-translational regulation. Polyamine research has been of particular interest in the development of drugs to treat parasitic infections and cancer. Polyamines are found in all forms of life with the exception of the Methanobacteriales and Halobacteriales orders of archaea. In eukaryotic cells, the three polyamines spermine, spermidine and putrescine are biosynthesized from L-arginine (via L-ornithine) and L-methionine (see pathways spermine biosynthesis, spermidine biosynthesis I and putrescine biosynthesis III). Their degradation has been described as a retroconversion (or counter-conversion) of the biosynthetic process. Reviewed in [PMID 13678416] and [PMID 16756494]. Also see putrescine degradation III. About This Pathway In mammalian cells, the main mechanism for spermine and spermidine degradation involves the use of acetyl-CoA to convert them to N1-acetylated derivatives in the cytosol (a rate-limiting, or regulatory step) controlled by the inducible enzyme spermidine/spermine N1-acetyltransferase. This is followed by oxidation of the N1-acetylated derivatives in perosxisomes by a peroxisomal polyamine oxidase that has a preference for acetylated substrates. In addition, a cytosolic spermine oxidase degrades spermine to spermidine. The 3-aminopropanal formed in this reaction is an intermediate in β-alanine biosynthesis (see β-alanine biosynthesis I and β-alanine biosynthesis). The metabolic fate of 3-acetamidopropanal is unclear, although it may be metabolized within peroxisomes by aldehyde and alcohol dehydrogenases and may give rise to β-alanine via EC 3.5.1.21 (reviewed in [PMID 15221502]). Hydrogen peroxide may be degraded by peroxisomal catalase. In addition to their retroconversion to spermidine or putrescine, the N1-acetylated derivatives are also be exported from normal cells into the extracellular environment, as is putrescine. However, they are found in high concentration inside cancer cells, which links altered polyamine metabolism with carcinogenesis. This is an active field of research. The direct conversion of spermine to spermidine without acetylation, via spermine oxidase, is a more recent discovery and its significance to polyamine metabolism is under investigation. Reviewed in [PMID 13678416, 16756494] and [PMID 17371265].
